(R)-pantothenate biosynthesis in Leptospira saintgironsiae

Class: Cofactor biosynthesis. Proteins placed by automatic annotation (unreviewed entries).

Sub-pathway: (R)-pantoate from 3-methyl-2-oxobutanoate
Step 1 of 2: 3-methyl-2-oxobutanoate hydroxymethyltransferase (EC 2.1.2.11). Genes: panB (CH362_00415, A0A2M9YFI1)
  (6R)-5,10-methylene-5,6,7,8-tetrahydrofolate + 3-methyl-2-oxobutanoate + H2O = 2-dehydropantoate + (6S)-5,6,7,8-tetrahydrofolate [RHEA:11824]
Step 2 of 2: 2-dehydropantoate 2-reductase (EC 1.1.1.169). Genes: CH362_00005 (A0A2M9YFE4)
  (R)-pantoate + NADP(+) = 2-dehydropantoate + NADPH + H(+) [RHEA:16233]

Sub-pathway: beta-alanine from L-aspartate
Step 1 of 1: aspartate 1-decarboxylase (EC 4.1.1.11). Genes: panD (CH362_06385, A0A2M9YEF8)
  L-aspartate + H(+) = beta-alanine + CO2 [RHEA:19497]

Sub-pathway: (R)-pantothenate from (R)-pantoate and beta-alanine
Step 1 of 1: pantoate--beta-alanine ligase (AMP-forming) (EC 6.3.2.1). Genes: panC (CH362_08640, A0A2M9YCV1)
  (R)-pantoate + beta-alanine + ATP = (R)-pantothenate + AMP + diphosphate + H(+) [RHEA:10912]
